CTP biosynthesis via de novo pathway in Paraphotobacterium marinum

Class: Pyrimidine metabolism. Proteins placed by automatic annotation (unreviewed entries).

Sub-pathway: UDP from UMP (UMPK route)
Step 1 of 1: UMP kinase (EC 2.7.4.22). Genes: pyrH (CF386_01415, A0A220VCC1)
  UMP + ATP = UDP + ADP [RHEA:24400]
